Tartrate degradation in Starkeya nomas

Class: Carbohydrate acid metabolism. Proteins placed by automatic annotation (unreviewed entries).

Sub-pathway: 2-hydroxy-3-oxosuccinate from L-tartrate
Step 1 of 1: tartrate decarboxylase (EC 4.1.1.73); D-malate dehydrogenase (decarboxylating) (EC 1.1.1.83); tartrate dehydrogenase (EC 1.1.1.93). Genes: dmlA (STARVERO_00737, A0A5S9NG87)
  (2R,3R)-tartrate + H(+) = (R)-glycerate + CO2 [RHEA:13317]
  (R)-malate + NAD(+) = pyruvate + CO2 + NADH [RHEA:18365]
  (2R,3R)-tartrate + NAD(+) = 2-hydroxy-3-oxosuccinate + NADH + H(+) [RHEA:15209]
  (2R,3S)-tartrate + NAD(+) = 2-hydroxy-3-oxosuccinate + NADH + H(+) [RHEA:16457]
  tartrate + NAD(+) = 2-hydroxy-3-oxosuccinate + NADH + H(+) [RHEA:18853]
Step 1 of 1: tartrate dehydrogenase (EC 1.1.1.93); tartrate decarboxylase (EC 4.1.1.73); D-malate dehydrogenase (decarboxylating) (EC 1.1.1.83). Genes: ttuC' (STARVERO_00741, A0A5S9NE96)
  (2R,3R)-tartrate + NAD(+) = 2-hydroxy-3-oxosuccinate + NADH + H(+) [RHEA:15209]
  (2R,3R)-tartrate + H(+) = (R)-glycerate + CO2 [RHEA:13317]
  tartrate + NAD(+) = 2-hydroxy-3-oxosuccinate + NADH + H(+) [RHEA:18853]
  (2R,3S)-tartrate + NAD(+) = 2-hydroxy-3-oxosuccinate + NADH + H(+) [RHEA:16457]
  (R)-malate + NAD(+) = pyruvate + CO2 + NADH [RHEA:18365]
